Phosphatidylinositol signaling pathway in Puma concolor

Class: Signal transduction. Proteins placed by automatic annotation (unreviewed entries).

Member. Genes: INPP4A (A0A6P6IK95)
  1D-myo-inositol 3,4-bisphosphate + H2O = 1D-myo-inositol 3-phosphate + phosphate [RHEA:43388]
  1D-myo-inositol 1,3,4-trisphosphate + H2O = 1D-myo-inositol 1,3-bisphosphate + phosphate [RHEA:43392]
Member. Genes: INPP4A (A0A6P6IK58)
  1D-myo-inositol 1,3,4-trisphosphate + H2O = 1D-myo-inositol 1,3-bisphosphate + phosphate [RHEA:43392]
  1D-myo-inositol 3,4-bisphosphate + H2O = 1D-myo-inositol 3-phosphate + phosphate [RHEA:43388]
